MapMan bin: Protein modification > lipidation > Cys-linked prenylation > farnesyl-L-cysteine lyase (FLCY)
Species: Ceratophyllum demersum
Database: MapMan bin assignment (PLAZA 5.0)
Identifier: 18.3.2.2
Parent bin: Protein modification > lipidation > Cys-linked prenylation

Genes assigned to this bin (2):
- CDE08G1664
- CDE08G1426
